Carbohydrates and related molecules in Roseicitreum antarcticum CGMCC 1 8894
Subsystem of EMBL GEMs Roseicitreum antarcticum CGMCC 1 8894, a genome-scale metabolic model of Roseicitreum antarcticum CGMCC 1 8894. It holds 9 reactions and 6 genes.
The model file names no subsystems; reactions are grouped by the subsystem or pathway that their identifiers have in BiGG, VMH, KEGG or MetaCyc, so a group may be only a fragment of its pathway.

1. Aldehyde dehydrogenase  propanal  NAD (ALDD3)
   H2O + NAD+ + Propanal -> 2 H+ + NADH + Propionate (n-C3:0)  (cytosol)
   Genes: WP_092889211.1 or WP_092892303.1

2. Aldehyde dehydrogenase  aminoacetaldehyde  NAD (ALDD31_1)
   H2O + NAD+ + Aminoacetaldehyde -> Glycine + H+ + NADH  (cytosol)
   Genes: WP_092889211.1 or WP_092892303.1

3. Aldehyde dehydrogenase  hexanal  NAD (ALDD6), EC 1.2.1.3, 1.2.1.36, 1.2.1.48
   H2O + NAD+ + Hexanal -> 2 H+ + Hexanoate (n-C6:0) + NADH  (cytosol)
   Genes: WP_092889211.1 or WP_092892303.1

4. Galactarate dehydratase (GALCTD_1), EC 4.2.1.42
   D Galactarate -> H2O + 5 Dehydro 4 deoxy D glucarate  (cytosol)
   Genes: WP_092889050.1

5. 5 dehydro 4 deoxyglucarate aldolase (GLCRAL_1), EC 4.1.2.20
   5 Dehydro 4 deoxy D glucarate -> Pyruvate + 2 Hydroxy 3 oxopropanoate  (cytosol)

6. 2 hydroxy 3 oxopropionate reductase  NAD (HOXPRx), EC 1.1.1, 1.1.1.60
   (R)-Glycerate + NAD+ <-> H+ + NADH + 2 Hydroxy 3 oxopropanoate  (cytosol)
   Genes: WP_092891450.1

7. Inositol catabolic reactions  lumped (INSCR)
   ATP + 2-Inosose -> ADP + Dihydroxyacetone phosphate + 2 H+ + Malonate semialdehyde  (cytosol)

8. Maltodextrin glucosidase  dextrin (MLTG6)
   2 H2O + Dextrin -> 2 D-Glucose  (cytosol)
   Genes: WP_092891108.1

9. Tartrate decarboxylase (TARTDC), EC 4.1.1.73
   H+ + L-tartrate -> CO2 + (R)-Glycerate  (cytosol)
   Genes: WP_092891802.1

Genes: WP_092889211.1, WP_092892303.1, WP_092889050.1, WP_092891450.1, WP_092891108.1, WP_092891802.1